Haematospirillum jordaniae H5569

Carbohydrate-active enzymes of this genome, by CAZy family (locus or protein name [GenBank protein]).
Taxonomy ID: 1549855
Lineage: cellular organisms; Bacteria; Pseudomonadati; Pseudomonadota; Alphaproteobacteria; Rhodospirillales; Novispirillaceae; Haematospirillum
Glycoside Hydrolases (GH) in 13 proteins; GlycosylTransferases (GT) in 30 proteins; Carbohydrate Esterases (CE) in 2 proteins; Carbohydrate-Binding Modules (CBM) in 2 proteins

GH3
  AY555_08530 [AMW35210.1]
GH17
  AY555_02315 [AMW34203.1]
GH17+GT2
  AY555_07960 [AMW35119.1]
GH23
  AY555_08805 [AMW35258.1]
  AY555_00250 [AMW33857.1]
GH24
  AY555_09995 [AMW35706.1]
GH73
  AY555_03095 [AMW34337.1]
GH102
  AY555_03705 [AMW34438.1]
GH103
  AY555_08440 [AMW35196.1]
GH108
  AY555_03190 [AMW34355.1]
GH158
  AY555_07560 [AMW35631.1]
GH191
  AY555_00715 (fragment) [AMW33938.1]
GHnc
  AY555_09935 [AMW35440.1]
GT2
  AY555_09900 (fragment) [AMW35696.1]
  AY555_09690 [AMW35405.1]
  AY555_05540 [AMW34732.1]
  AY555_02595 [AMW34251.1]
GT4
  AY555_10920 [AMW35875.1]
  AY555_09700 [AMW35407.1]
  AY555_09835 [AMW35426.1]
  AY555_09825 [AMW35424.1]
  AY555_02590 [AMW34250.1]
  AY555_02570 [AMW34246.1]
  AY555_05115 [AMW35562.1]
  AY555_09685 [AMW35404.1]
  AY555_09100 [AMW35305.1]
  AY555_10965 [AMW35883.1]
  AY555_10930 [AMW35876.1]
  AY555_02600 [AMW34252.1]
GT9
  AY555_09695 [AMW35406.1]
  AY555_09830 [AMW35425.1]
  AY555_05120 [AMW35561.1]
GT19
  AY555_07820 [AMW35095.1]
GT28
  AY555_06105 [AMW34826.1]
GT30
  AY555_01825 [AMW34117.1]
GT41
  AY555_11185 [AMW35918.1]
  AY555_00210 [AMW33850.1]
GT51
  AY555_04375 [AMW34540.1]
  AY555_06220 [AMW34842.1]
GT119
  AY555_05965 [AMW34801.1]
  AY555_06110 [AMW34827.1]
GTnc
  AY555_04980 [AMW34639.1]
CE9
  AY555_03855 [AMW34464.1]
CE11
  AY555_06070 (fragment) [AMW34820.1]
CBM50
  AY555_01585 [AMW34076.1]
CBM50+CBM50
  AY555_08600 [AMW35222.1]